Organism: Marinobacterium lacunae. Proteins placed by automatic annotation (unreviewed entries).

Member: acetyl-CoA C-acyltransferase (EC 2.3.1.16). Genes: fadA (ADIMK_2521, A0A081FWU2)
  an acyl-CoA + acetyl-CoA = a 3-oxoacyl-CoA + CoA [RHEA:21564]
Member: 3-hydroxyacyl-CoA dehydrogenase (EC 1.1.1.35). Genes: ADIMK_3095 (A0A081FVR8), ADIMK_2520 (A0A081FWU1), ADIMK_1375 (A0A081G116)
  a (3S)-3-hydroxyacyl-CoA + NAD(+) = a 3-oxoacyl-CoA + NADH + H(+) [RHEA:22432]

Pathway: fatty acid beta-oxidation (lipid metabolism) in Marinobacterium lacunae.
